A KEGG organism pathway
Organism: Semicossyphus pulcher (California sheephead) (Eukaryotes > Animals > Fishes > other Teleostei)
Derived from the reference map by orthology, which does not show that the pathway is active here.

Reaction sequence 1
Step 1: Dolichyl phosphate D-mannose + [Protein]-L-serine => (Man)1 (Ser/Thr)1. Dolichyl phosphate D-mannose + [Protein]-L-serine <=> Dolichyl phosphate + G13027 (R07620, EC 2.4.1.109). Catalysed by dolichyl-phosphate-mannose-protein mannosyltransferase: pomt2 (138591385), pomt1 (138610212).
Step 2: (Man)1 (Ser/Thr)1 => (GlcNAc)1 (Man)1 (Ser/Thr)1. UDP-N-acetyl-D-glucosamine + G13027 <=> UDP + G13087 (R11407, EC 2.4.1.312). Catalysed by protein O-mannose beta-1,4-N-acetylglucosaminyltransferase: pomgnt2 (138584161).
Step 3: (GlcNAc)1 (Man)1 (Ser/Thr)1 => O-mannose core M3. G13087 + UDP-N-acetyl-D-galactosamine <=> O-mannose core M3 + UDP (R12292, EC 2.4.1.313). Catalysed by beta-1,3-N-acetylgalactosaminyltransferase 2: b3galnt2 (138588633).
Step 4: O-mannose core M3 => Phospho-core M3. O-mannose core M3 + ATP <=> Phospho-core M3 + ADP (R12293, EC 2.7.1.183). Catalysed by glycoprotein-mannosyl O6-kinase: pomk (138609605).
Step 5: New starting compound: CTP + D-Ribitol 5-phosphate => CDP-ribitol. CTP + D-Ribitol 5-phosphate <=> Diphosphate + CDP-ribitol (R02921, EC 2.7.7.40). Catalysed by D-ribitol-5-phosphate cytidylyltransferase: crppa (138584542).
Step 6: CDP-ribitol + Phospho-core M3 => (GalNAc)1 (GlcNAc)1 (Man)1 (Rib-ol)1 (P)2 (Ser/Thr)1. Phospho-core M3 + CDP-ribitol <=> G13093 + CMP (R12294, EC 2.7.8.-). Catalysed by fukutin: fktn (138601820).
Step 7: (GalNAc)1 (GlcNAc)1 (Man)1 (Rib-ol)1 (P)2 (Ser/Thr)1 => (GalNAc)1 (GlcNAc)1 (Man)1 (Rib-ol)2 (P)3 (Ser/Thr)1. G13093 + CDP-ribitol <=> G13094 + CMP (R12295, EC 2.7.8.-). Catalysed by fukutin-related protein: fkrp (138597238).
Step 8: (GalNAc)1 (GlcNAc)1 (Man)1 (Rib-ol)2 (P)3 (Ser/Thr)1 => (GalNAc)1 (GlcNAc)1 (Man)1 (Rib-ol)2 (Xyl)1 (P)3 (Ser/Thr)1. UDP-D-xylose + G13094 <=> UDP + G13095 (R12244, EC 2.4.2.61). Catalysed by alpha-dystroglycan beta1,4-xylosyltransferase: rxylt1 (138613069).
Step 9: (GalNAc)1 (GlcNAc)1 (Man)1 (Rib-ol)2 (Xyl)1 (P)3 (Ser/Thr)1 => (GalNAc)1 (GlcA)1 (GlcNAc)1 (Man)1 (Rib-ol)2 (Xyl)1 (P)3 (Ser/Thr)1. G13095 + UDP-D-glucuronate <=> G13096 + UDP (R12296, EC 2.4.1.-). Catalysed by beta-1,4-glucuronyltransferase 1: b4gat1 (138600755).
Step 10: (GalNAc)1 (GlcA)1 (GlcNAc)1 (Man)1 (Rib-ol)2 (Xyl)1 (P)3 (Ser/Thr)1 => (GalNAc)1 (GlcA)1 (GlcNAc)1 (Man)1 (Rib-ol)2 (Xyl)2 (P)3 (Ser/Thr)1. G13096 + UDP-D-xylose <=> G13097 + UDP (R12297, EC 2.4.2.-). Catalysed by glycosyltransferase-like protein LARGE: large2 (138589006), large1 (138599545).
Step 11: (GalNAc)1 (GlcA)1 (GlcNAc)1 (Man)1 (Rib-ol)2 (Xyl)2 (P)3 (Ser/Thr)1 => (GalNAc)1 (GlcA)2 (GlcNAc)1 (Man)1 (Rib-ol)2 (Xyl)2 (P)3 (Ser/Thr)1. G13097 + UDP-D-glucuronate <=> G13098 + UDP (R12298, EC 2.4.1.-). Catalysed by glycosyltransferase-like protein LARGE: large2, large1.

Further reactions
- (Man)1 (Ser/Thr)1 => (GlcNAc)1 (Man)1 (Ser/Thr)1. UDP-N-acetyl-D-glucosamine + G13027 <=> UDP + G13026 (R07619, EC 2.4.1.-). Catalysed by beta-1,2-N-acetylglucosaminyltransferase: pomgnt1 (138607380).
- (GlcNAc)1 (Man)1 (Ser/Thr)1 => (GlcNAc)2 (Man)1 (Ser/Thr)1. UDP-N-acetyl-D-glucosamine + G13026 <=> UDP + G13028 (R07621, EC 2.4.1.-). Catalysed by mannosyl alpha-1,6-glycoprotein beta-1,6-N-acetyl-glucosaminyltransferase, isozyme B: 138604140.

Other genes on the map
- b3gat1a (138596814): galactosylgalactosylxylosylprotein 3-beta-glucuronosyltransferase 1 [K00735; EC 2.4.1.135]
- b3gat1b (138596960): galactosylgalactosylxylosylprotein 3-beta-glucuronosyltransferase 1 [K00735; EC 2.4.1.135]
- st3gal3a (138607043): N-acetyllactosaminide alpha-2,3-sialyltransferase (sialyltransferase 6) [K00781; EC 2.4.3.6]
- st3gal3b (138611456): N-acetyllactosaminide alpha-2,3-sialyltransferase (sialyltransferase 6) [K00781; EC 2.4.3.6]
- fut9a (138591351): 4-galactosyl-N-acetylglucosaminide 3-alpha-L-fucosyltransferase [K03663; EC 2.4.1.152]
- 138595811: beta-1,4-galactosyltransferase 2-like [K07966; EC 2.4.1.22, 2.4.1.90, 2.4.1.38, 2.4.1.-]
- b4galt1l (138598606): (RefSeq) beta-1,4-galactosyltransferase 1 [K07966; EC 2.4.1.22, 2.4.1.90, 2.4.1.38, 2.4.1.-]
- b4galt2 (138611908): beta-1,4-galactosyltransferase 2 [K07967; EC 2.4.1.22, 2.4.1.90, 2.4.1.38, 2.4.1.-]
- 138584011: beta-1,4-galactosyltransferase 3 [K07968; EC 2.4.1.90, 2.4.1.38, 2.4.1.-]
- b4galt3 (138589930): beta-1,4-galactosyltransferase 3 [K07968; EC 2.4.1.90, 2.4.1.38, 2.4.1.-]
- chst10 (138603544): carbohydrate 3-sulfotransferase 10 [K09674; EC 2.8.2.-]
- b3gat2 (138588201): galactosylgalactosylxylosylprotein 3-beta-glucuronosyltransferase 2 [K10157; EC 2.4.1.135]

Name of this pathway: Mannose type O-glycan biosynthesis - Semicossyphus pulcher (California sheephead)
KEGG pathway spul00515
Class: Metabolism > Glycan biosynthesis and metabolism

Biosynthesis of mammalian O-mannosyl glycans is initiated by the transfer of mannose from mannose-P-Dol to serine or threonine residue, followed by extensions with N-acetylglucosamine (GlcNAc) and galactose (Gal) to generate core M1, M2 and M3 glycans. Core M1 and M2 glycans can then be further attached by fucose residues, sialic acid terminals and sulfatded glucuroinc acid terminals. Core M3 glycan is involved in the synthesis of alpha-dystroglycan, a heavily glycosylated protein found in muscle and brain tissues. Core M3 glycan contains a tandem repeat of ribitol 5-phosphate (Rbo5P) and -alpha3-GlcA-beta3-Xyl- repeating structures. Defects of genes encoding core glycans and modified core M3 glycans are associated with various congenital diseases, such as muscular dystrophies caused by reduced O-mannosylation of alpha-dystroglycan in skeletal muscles.

Modules complete in this genome
- O-glycan biosynthesis, mannose type (core M3) (M00872)
